EMBL GEMs Bacillus halosaccharovorans DSM 25387: Aromatic Acid Breakdown
Organism: Bacillus halosaccharovorans DSM 25387
3 reactions and 2 genes.
The model file names no subsystems; reactions are grouped by the subsystem or pathway that their identifiers have in BiGG, VMH, KEGG or MetaCyc, so a group may be only a fragment of its pathway.

1. HPA permease
   H+ [periplasm] + 3 Hydroxyphenylacetic acid [periplasm] → H+ [cytosol] + 3 Hydroxyphenylacetic acid [cytosol]
   Genes: WP_078435635.1

2. HPA monooxygenase, EC 1.14.14.9
   H+ + Nicotinamide adenine dinucleotide - reduced + O2 + 3 Hydroxyphenylacetic acid → H2O + Nicotinamide adenine dinucleotide + 3-4-Dihydroxyphenylacetate  (cytosol)

3. Phenylacetic acid transport via outer membrane porin
   Phenylacetic acid [extracellular space] ⇌ Phenylacetic acid [periplasm]
   Genes: WP_078433880.1

Genes: WP_078435635.1, WP_078433880.1